Carbohydrate-active enzymes of one genome, by CAZy family (locus or protein name [GenBank protein]).
Glycoside Hydrolases (GH) in 12 proteins; GlycosylTransferases (GT) in 27 proteins; Carbohydrate Esterases (CE) in 2 proteins; Carbohydrate-Binding Modules (CBM) in 6 proteins

GH1
  LAU42_08230 (LacG) [UBH21774.1]
GH3
  LAU42_06935 (NagZ) (fragment) [UBH21532.1]
GH13
  LAU42_11605 (TreC) [UBH22335.1]
  LAU42_00940 [UBH22541.1]
  LAU42_01975 [UBH22736.1]
GH73
  LAU42_08140 [UBH21757.1]
  LAU42_03790 [UBH23070.1]
GHnc
  LAU42_07090 [UBH21560.1]
  LAU42_04570 [UBH23219.1]
  LAU42_03490 [UBH23011.1]
GT2
  LAU42_10805 [UBH22204.1]
  LAU42_03830 [UBH23078.1]
  LAU42_05000 (PgaC) [UBH23299.1]
  LAU42_03870 [UBH23086.1]
  LAU42_04805 [UBH23265.1]
  LAU42_03815 [UBH23075.1]
GT4
  LAU42_10780 (GtfA) [UBH22200.1]
  LAU42_10770 [UBH22198.1]
  LAU42_05915 (BshA) [UBH21347.1]
  LAU42_03860 [UBH23084.1]
  LAU42_03935 [UBH23099.1]
  LAU42_03835 [UBH23079.1]
  LAU42_03930 [UBH23098.1]
  LAU42_03880 [UBH23088.1]
  LAU42_03805 [UBH23073.1]
  LAU42_03955 [UBH23103.1]
GT5
  LAU42_04540 [UBH23213.1]
GT8
  LAU42_10775 (GtfB) [UBH22199.1]
GT26
  LAU42_03425 [UBH22998.1]
GT28
  LAU42_03700 [UBH23052.1]
  LAU42_05720 [UBH23473.1]
GT35
  LAU42_04545 [UBH23214.1]
GT51
  LAU42_09425 [UBH21960.1]
  LAU42_07835 [UBH21697.1]
  LAU42_05875 [UBH21339.1]
GT119
  LAU42_04250 [UBH23159.1]
  LAU42_10395 [UBH22134.1]
CE4
  LAU42_05010 (IcaB) [UBH23301.1]
CE9
  LAU42_09580 (NagA) [UBH21990.1]
CBM48+GH13
  LAU42_04525 (GlgB) [UBH23210.1]
  LAU42_04520 (PulA) [UBH23209.1]
CBM50
  LAU42_08785 [UBH21861.1]
  LAU42_06055 [UBH21374.1]
CBM50+CBM50
  LAU42_02960 [UBH22912.1]
CBM50+CBM50+CBM50
  LAU42_10855 [UBH22211.1]

The entry described above is Macrococcus armenti JEK37.